MapMan bin: Phytohormone action > signalling peptides > CRP (cysteine-rich-peptide) category > STIG1-peptide activity > STIG1/GRI-precursor polypeptide
Species: Lotus japonicus
Database: MapMan bin assignment (PLAZA 5.0)
Identifier: 11.10.2.2.1
Parent bin: Phytohormone action > signalling peptides > CRP (cysteine-rich-peptide) category > STIG1-peptide activity

Genes assigned to this bin (10):
Lj3g0021284, Lj6g0017870, Lj3g0010365, Lj6g0008980, Lj6g0003684, Lj6g0010888, Lj6g0024439, Lj6g0011908, Lj6g0005865, LjContig00272g0004425
